Tetrahydrofolate interconversion in Polynucleobacter tropicus

Class: One-carbon metabolism. Proteins placed by automatic annotation (unreviewed entries).

Member: glycine hydroxymethyltransferase (EC 2.1.2.1). Genes: glyA (DCO17_01440, A0A6M9PYF4)
  (6R)-5,10-methylene-5,6,7,8-tetrahydrofolate + glycine + H2O = (6S)-5,6,7,8-tetrahydrofolate + L-serine [RHEA:15481]
Member: methylenetetrahydrofolate reductase (NADH) (EC 1.5.1.54); methylenetetrahydrofolate reductase [NAD(P)H] (EC 1.5.1.20). Genes: metF (DCO17_09965, A0A6M9Q2V7)
  (6S)-5-methyl-5,6,7,8-tetrahydrofolate + NAD(+) = (6R)-5,10-methylene-5,6,7,8-tetrahydrofolate + NADH + H(+) [RHEA:19821]
Member: methenyltetrahydrofolate cyclohydrolase (EC 3.5.4.9); methylenetetrahydrofolate dehydrogenase (NADP(+)) (EC 1.5.1.5). Genes: folD (DCO17_06335, A0A6M9PVY2)
  (6R)-5,10-methenyltetrahydrofolate + H2O = (6R)-10-formyltetrahydrofolate + H(+) [RHEA:23700]
  (6R)-5,10-methylene-5,6,7,8-tetrahydrofolate + NADP(+) = (6R)-5,10-methenyltetrahydrofolate + NADPH [RHEA:22812]
